RNA processing > pre-mRNA splicing > spliceosome-associated non-snRNP MOS4-associated complex (MAC) > core components > component MOS4
Lotus japonicus, MapMan bin assignment (PLAZA 5.0)

Identifier: 16.2.5.1.1
Parent bin: RNA processing > pre-mRNA splicing > spliceosome-associated non-snRNP MOS4-associated complex (MAC) > core components

Genes assigned to this bin (1):
- Lj4g0023570
